MapMan bin: Secondary metabolism > terpenoids > mevalonate pathway > isopentenyl diphosphate isomerase
Species: Solanum tuberosum
Database: MapMan bin assignment (PLAZA 5.0)
Identifier: 9.1.1.7
Parent bin: Secondary metabolism > terpenoids > mevalonate pathway

Genes assigned to this bin (2):
- LOC102580973 (isopentenyl-diphosphate Delta-isomerase I-like)
- LOC102595093 (isopentenyl-diphosphate Delta-isomerase I)
